Thiamine diphosphate biosynthesis in Falsirhodobacter algicola

Class: Cofactor biosynthesis. Proteins placed by automatic annotation (unreviewed entries).

Sub-pathway: 4-methyl-5-(2-phosphoethyl)-thiazole from 5-(2-hydroxyethyl)-4-methylthiazole
Step 1 of 1: hydroxyethylthiazole kinase (EC 2.7.1.50). Genes: thiM (GR316_11540, A0A8J8SLX8)
  5-(2-hydroxyethyl)-4-methylthiazole + ATP = 4-methyl-5-(2-phosphooxyethyl)-thiazole + ADP + H(+) [RHEA:24212]

Sub-pathway: thiamine phosphate from 4-amino-2-methyl-5-diphosphomethylpyrimidine and 4-methyl-5-(2-phosphoethyl)-thiazole
Step 1 of 1: thiamine phosphate synthase (EC 2.5.1.3). Genes: thiE (GR316_11545, A0A8J8SM24)
  2-[(2R,5Z)-2-carboxy-4-methylthiazol-5(2H)-ylidene]ethyl phosphate + 4-amino-2-methyl-5-(diphosphooxymethyl)pyrimidine + 2 H(+) = thiamine phosphate + CO2 + diphosphate [RHEA:47844]
  2-(2-carboxy-4-methylthiazol-5-yl)ethyl phosphate + 4-amino-2-methyl-5-(diphosphooxymethyl)pyrimidine + 2 H(+) = thiamine phosphate + CO2 + diphosphate [RHEA:47848]
  4-methyl-5-(2-phosphooxyethyl)-thiazole + 4-amino-2-methyl-5-(diphosphooxymethyl)pyrimidine + H(+) = thiamine phosphate + diphosphate [RHEA:22328]
Step 1 of 1: thiamine phosphate synthase (EC 2.5.1.3). Genes: GR316_12365 (A0A8J8SM56)
  2-(2-carboxy-4-methylthiazol-5-yl)ethyl phosphate + 4-amino-2-methyl-5-(diphosphooxymethyl)pyrimidine + 2 H(+) = thiamine phosphate + CO2 + diphosphate [RHEA:47848]
  2-[(2R,5Z)-2-carboxy-4-methylthiazol-5(2H)-ylidene]ethyl phosphate + 4-amino-2-methyl-5-(diphosphooxymethyl)pyrimidine + 2 H(+) = thiamine phosphate + CO2 + diphosphate [RHEA:47844]
  4-methyl-5-(2-phosphooxyethyl)-thiazole + 4-amino-2-methyl-5-(diphosphooxymethyl)pyrimidine + H(+) = thiamine phosphate + diphosphate [RHEA:22328]

Not placed at a step:
Member: thiazole synthase (EC 2.8.1.10). Genes: thiG (GR316_12360, A0A8J8SMA3)
  [ThiS sulfur-carrier protein]-C-terminal-Gly-aminoethanethioate + 2-iminoacetate + 1-deoxy-D-xylulose 5-phosphate = [ThiS sulfur-carrier protein]-C-terminal Gly-Gly + 2-[(2R,5Z)-2-carboxy-4-methylthiazol-5(2H)-ylidene]ethyl phosphate + 2 H2O + H(+) [RHEA:26297]
Member: aminopyrimidine aminohydrolase (EC 3.5.99.2). Genes: tenA (GR316_11555, A0A8J8MUM8)
  4-amino-5-aminomethyl-2-methylpyrimidine + H2O = 4-amino-5-hydroxymethyl-2-methylpyrimidine + NH4(+) [RHEA:31799]
  thiamine + H2O = 5-(2-hydroxyethyl)-4-methylthiazole + 4-amino-5-hydroxymethyl-2-methylpyrimidine + H(+) [RHEA:17509]
Other members. Genes: thiD (GR316_11550, A0A8J8MUL5)
